XMP biosynthesis via de novo pathway in Rufibacter tibetensis

Class: Purine metabolism. Proteins placed by automatic annotation (unreviewed entries).

Sub-pathway: XMP from IMP
Step 1 of 1: IMP dehydrogenase (EC 1.1.1.205). Genes: guaB (DC20_12035, A0A0P0CCV3)
  IMP + NAD(+) + H2O = XMP + NADH + H(+) [RHEA:11708]
